Alloclostridium_intestinigallinarum_corn_gapFilled_adapted (ParkinsonLab/Chicken_microbiome): 5-aminoimidazole ribonucleotide biosynthesis I
Organism: Candidatus Alloclostridium intestinigallinarum
3 reactions and 3 genes.

1. 5-phosphoribosylamine:diphosphate phospho-alpha-D-ribosyltransferase (glutamate-amidating) (rxn00790_c0), EC 2.4.2.14
   H2O + L-Glutamine + PRPP -> H+ + PPi + L-Glutamate + 5-Phosphoribosylamine  (cytosol)
   Genes: k141_1017_209_1624
   KEGG R01072; MetaNetX MNXR100287

2. 5-Phospho-D-ribosylamine:glycine ligase (ADP-forming) (rxn02895_c0), EC 6.3.4.13, 6.3.1.3
   ATP + Glycine + 5-Phosphoribosylamine -> H+ + ADP + Phosphate + GAR  (cytosol)
   Genes: k141_1318_28_1128
   KEGG R04144; MetaNetX MNXR103139

3. 2-(Formamido)-N1-(5-phosphoribosyl)acetamidine cyclo-ligase (ADP-forming) (rxn02937_c0), EC 6.3.3.1
   ATP + 5'-Phosphoribosylformylglycinamidine -> H+ + ADP + Phosphate + AIR  (cytosol)
   Genes: k141_611_1280_279
   MetaNetX MNXR108734

Genes: k141_1017_209_1624, k141_1318_28_1128, k141_611_1280_279